Organism: Geodermatophilus amargosae. Proteins placed by automatic annotation (unreviewed entries).

Other members. Genes: SAMN05660657_02980 (A0A1I7AQY6)

Pathway: phytoene biosynthesis (carotenoid biosynthesis) in Geodermatophilus amargosae.
